Vitamin B6 metabolism - Iodobacter fluviatilis
KEGG pathway ifl00750
Organism: Iodobacter fluviatilis (Prokaryotes > Bacteria > Betaproteobacteria > Iodobacter)
Projected from a reference pathway through KEGG orthologs, so not all of it need apply to this organism.
Only part of this genome's gene assignments is listed here.
Class: Metabolism > Metabolism of cofactors and vitamins

## Reactions
* O-Phospho-4-hydroxy-L-threonine => 2-Amino-3-oxo-4-phosphonooxybutyrate. O-Phospho-4-hydroxy-L-threonine + NAD+ <=> 2-Amino-3-oxo-4-phosphonooxybutyrate + NADH + H+ (R05681, EC 1.1.1.262). Catalysed by 4-hydroxythreonine-4-phosphate dehydrogenase: pdxA (C1H71_10660).
* 2-Amino-3-oxo-4-phosphonooxybutyrate => 3-Amino-2-oxopropyl phosphate. 2-Amino-3-oxo-4-phosphonooxybutyrate <=> 3-Amino-2-oxopropyl phosphate + CO2 (R07406, EC 1.1.1.262). Catalysed by 4-hydroxythreonine-4-phosphate dehydrogenase: pdxA.
* Pyridoxal => Pyridoxal phosphate. ATP + Pyridoxal <=> ADP + Pyridoxal phosphate (R00174, EC 2.7.1.35). Catalysed by pyridoxine kinase: C1H71_06800.
* Pyridoxine => Pyridoxine phosphate. ATP + Pyridoxine <=> ADP + Pyridoxine phosphate (R01909, EC 2.7.1.35). Catalysed by pyridoxine kinase: C1H71_06800.
* Pyridoxamine => Pyridoxamine phosphate. ATP + Pyridoxamine <=> ADP + Pyridoxamine phosphate (R02493, EC 2.7.1.35). Catalysed by pyridoxine kinase: C1H71_06800.
